Acetyl-CoA biosynthesis in Treponema porcinum

Class: Metabolic intermediate biosynthesis. Proteins placed by automatic annotation (unreviewed entries).

Sub-pathway: acetyl-CoA from acetate
Step 1 of 2: acetate kinase (EC 2.7.2.1). Genes: ackA (SAMN02745149_00738, A0A1T4JR78)
  acetate + ATP = acetyl phosphate + ADP [RHEA:11352]
